Providencia stuartii TYL-Y13

Carbohydrate-active enzymes of this genome, by CAZy family (locus or protein name [GenBank protein]).
Taxonomy ID: 588
Lineage: cellular organisms; Bacteria; Pseudomonadati; Pseudomonadota; Gammaproteobacteria; Enterobacterales; Morganellaceae; Providencia
Glycoside Hydrolases (GH) in 19 proteins; GlycosylTransferases (GT) in 28 proteins; Carbohydrate Esterases (CE) in 3 proteins; Auxiliary Activitys (AA) in 1 proteins; Carbohydrate-Binding Modules (CBM) in 3 proteins

GH3 (1): NFC79_11270 (NagZ) [USR63331.1]
GH4 (1): NFC79_15675 [USR64164.1]
GH18 (1): NFC79_07520 [USR66431.1]
GH23 (4): NFC79_08115 [USR66543.1]; NFC79_04220 (MltC) [USR65831.1]; NFC79_12720 (MltF) [USR63599.1]; NFC79_03060 (SltY) [USR65606.1]
GH23+CBM50+CBM50 (1): NFC79_03710 (MltD) [USR65733.1]
GH24 (2): NFC79_19845 [USR64928.1]; NFC79_13010 [USR63652.1]
GH27 (1): NFC79_14385 [USR63919.1]
GH32 (1): NFC79_15330 [USR64100.1]
GH73 (2): NFC79_02195 [USR65444.1]; NFC79_07300 (FlgJ) [USR66390.1]
GH102 (1): NFC79_15895 (MltA) [USR67015.1]
GH103 (1): NFC79_09240 [USR66753.1]
GHnc (3): NFC79_20770 [USR67062.1]; NFC79_20990 [USR67183.1]; NFC79_11310 (MltG) [USR63339.1]
GT2 (4): NFC79_02800 [USR65557.1]; NFC79_20110 [USR64980.1]; NFC79_08210 (ArnC) [USR66560.1]; NFC79_19985 [USR64956.1]
GT4 (2): NFC79_20135 [USR64985.1]; NFC79_19980 [USR64955.1]
GT8 (2): NFC79_20125 [USR64983.1]; NFC79_20120 [USR64982.1]
GT9 (3): NFC79_20070 (RfaF) [USR64972.1]; NFC79_20075 (RfaC) [USR64973.1]; NFC79_20140 (RfaQ) [USR64986.1]
GT19 (1): NFC79_15735 (LpxB) [USR67014.1]
GT26 (1): NFC79_19050 (RffM) [USR64792.1]
GT28 (1): NFC79_13810 (MurG) [USR63805.1]
GT30 (1): NFC79_20090 (WaaA) [USR64976.1]
GT51 (4): NFC79_00395 (MrcA) [USR65110.1]; NFC79_12490 (PbpC) [USR63554.1]; NFC79_16630 (MtgA) [USR64345.1]; NFC79_15110 (MrcB) [USR64057.1]
GT52 (1): NFC79_20080 [USR64974.1]
GT56 (1): NFC79_19060 [USR64794.1]
GT83 (2): NFC79_02245 (ArnT) [USR65454.1]; NFC79_08225 (ArnT) [USR66563.1]
GT119 (2): NFC79_04765 (MrdB) [USR65922.1]; NFC79_13815 (FtsW) [USR63806.1]
GT120 (1): NFC79_19055 (WzyE) [USR64793.1]
GT121 (1): NFC79_20105 [USR64979.1]
GTnc (1): NFC79_09985 [USR66889.1]
CE9 (2): NFC79_04955 (NagA) [USR65950.1]; NFC79_14445 (fragment) [USR63930.1]
CE11 (1): NFC79_13780 (LpxC) [USR63799.1]
AA10 (1): NFC79_10105 [USR63110.1]
CBM50 (2): NFC79_15500 (NlpD) [USR64134.1]; NFC79_09090 (MepM) [USR66724.1]